A KEGG organism pathway
Organism: Aquirufa lenticrescens (Prokaryotes > Bacteria > Bacteroidota > Aquirufa)
Projected from a reference pathway through KEGG orthologs, so not all of it need apply to this organism.

[Reaction sequence 1]
1. 5-Phospho-alpha-D-ribose 1-diphosphate + L-Glutamine => 5-Phosphoribosylamine. 5-Phosphoribosylamine + Diphosphate + L-Glutamate <=> L-Glutamine + 5-Phospho-alpha-D-ribose 1-diphosphate + H2O (R01072, EC 2.4.2.14). Catalysed by amidophosphoribosyltransferase: G9X62_07450.
2. 5-Phosphoribosylamine => 5'-Phosphoribosylglycinamide. ATP + 5-Phosphoribosylamine + Glycine <=> ADP + Orthophosphate + 5'-Phosphoribosylglycinamide (R04144, EC 6.3.4.13). Catalysed by phosphoribosylamine---glycine ligase: purD (G9X62_04350).
3. 5'-Phosphoribosylglycinamide => 5'-Phosphoribosyl-N-formylglycinamide. 10-Formyltetrahydrofolate + 5'-Phosphoribosylglycinamide <=> Tetrahydrofolate + 5'-Phosphoribosyl-N-formylglycinamide (R04325, EC 2.1.2.2). Catalysed by phosphoribosylglycinamide formyltransferase 1: purN (G9X62_01680).
4. 5'-Phosphoribosyl-N-formylglycinamide => 2-(Formamido)-N1-(5'-phosphoribosyl)acetamidine. ATP + 5'-Phosphoribosyl-N-formylglycinamide + L-Glutamine + H2O <=> ADP + Orthophosphate + 2-(Formamido)-N1-(5'-phosphoribosyl)acetamidine + L-Glutamate (R04463, EC 6.3.5.3). Catalysed by phosphoribosylformylglycinamidine synthase subunit PurS: purS (G9X62_09140); phosphoribosylformylglycinamidine synthase subunit PurQ / glutaminase: purQ (G9X62_03820); phosphoribosylformylglycinamidine synthase subunit PurL: purL (G9X62_00385).
5. 2-(Formamido)-N1-(5'-phosphoribosyl)acetamidine => Aminoimidazole ribotide. ATP + 2-(Formamido)-N1-(5'-phosphoribosyl)acetamidine <=> ADP + Orthophosphate + Aminoimidazole ribotide (R04208, EC 6.3.3.1). Catalysed by phosphoribosylformylglycinamidine cyclo-ligase: G9X62_04985.
6. Aminoimidazole ribotide => 5-Carboxyamino-1-(5-phospho-D-ribosyl)imidazole. ATP + Aminoimidazole ribotide + HCO3- <=> ADP + Orthophosphate + 5-Carboxyamino-1-(5-phospho-D-ribosyl)imidazole (R07404, EC 6.3.4.18). Catalysed by 5-(carboxyamino)imidazole ribonucleotide synthase: G9X62_01795.
7. 5-Carboxyamino-1-(5-phospho-D-ribosyl)imidazole <=> 1-(5-Phospho-D-ribosyl)-5-amino-4-imidazolecarboxylate (R07405, EC 5.4.99.18). Catalysed by 5-(carboxyamino)imidazole ribonucleotide mutase: purE (G9X62_01800).
8. 1-(5-Phospho-D-ribosyl)-5-amino-4-imidazolecarboxylate <=> 1-(5'-Phosphoribosyl)-5-amino-4-(N-succinocarboxamide)-imidazole. ATP + 1-(5-Phospho-D-ribosyl)-5-amino-4-imidazolecarboxylate + L-Aspartate <=> ADP + Orthophosphate + 1-(5'-Phosphoribosyl)-5-amino-4-(N-succinocarboxamide)-imidazole (R04591, EC 6.3.2.6). Catalysed by phosphoribosylaminoimidazole-succinocarboxamide synthase: G9X62_10510.
9. 1-(5'-Phosphoribosyl)-5-amino-4-(N-succinocarboxamide)-imidazole <=> 1-(5'-Phosphoribosyl)-5-amino-4-imidazolecarboxamide. 1-(5'-Phosphoribosyl)-5-amino-4-(N-succinocarboxamide)-imidazole <=> Fumarate + 1-(5'-Phosphoribosyl)-5-amino-4-imidazolecarboxamide (R04559, EC 4.3.2.2). Catalysed by adenylosuccinate lyase: purB (G9X62_01230).
10. 1-(5'-Phosphoribosyl)-5-amino-4-imidazolecarboxamide => 1-(5'-Phosphoribosyl)-5-formamido-4-imidazolecarboxamide. 10-Formyltetrahydrofolate + 1-(5'-Phosphoribosyl)-5-amino-4-imidazolecarboxamide <=> Tetrahydrofolate + 1-(5'-Phosphoribosyl)-5-formamido-4-imidazolecarboxamide (R04560, EC 2.1.2.3). Catalysed by phosphoribosylaminoimidazolecarboxamide formyltransferase / IMP cyclohydrolase: purH (G9X62_08280).
11. 1-(5'-Phosphoribosyl)-5-formamido-4-imidazolecarboxamide <=> IMP. IMP + H2O <=> 1-(5'-Phosphoribosyl)-5-formamido-4-imidazolecarboxamide (R01127, EC 3.5.4.10). Catalysed by phosphoribosylaminoimidazolecarboxamide formyltransferase / IMP cyclohydrolase: purH.

[Reaction sequence 2]
1. IMP => Xanthosine 5'-phosphate. IMP + NAD+ + H2O <=> Xanthosine 5'-phosphate + NADH + H+ (R01130, EC 1.1.1.205). Catalysed by IMP dehydrogenase: guaB (G9X62_02490).
2. Xanthosine 5'-phosphate => GMP. ATP + Xanthosine 5'-phosphate + Ammonia <=> AMP + Diphosphate + GMP (R01230, EC 6.3.5.2). Catalysed by GMP synthase (glutamine-hydrolysing): guaA (G9X62_00545). Alternatively: ATP + Xanthosine 5'-phosphate + L-Glutamine + H2O <=> AMP + Diphosphate + GMP + L-Glutamate (R01231, EC 6.3.5.2). Catalysed by GMP synthase (glutamine-hydrolysing): guaA.
3. GMP <=> GDP. ATP + GMP <=> ADP + GDP (R00332, EC 2.7.4.8). Catalysed by guanylate kinase: gmk (G9X62_04245).
4. GDP <=> GTP. ATP + GDP <=> ADP + GTP (R00330, EC 2.7.4.6). Catalysed by nucleoside-diphosphate kinase: G9X62_02410.

[Reaction sequence 3]
1. IMP => N6-(1,2-Dicarboxyethyl)-AMP. GTP + IMP + L-Aspartate <=> GDP + Orthophosphate + N6-(1,2-Dicarboxyethyl)-AMP (R01135, EC 6.3.4.4). Catalysed by adenylosuccinate synthase: G9X62_02635.
2. N6-(1,2-Dicarboxyethyl)-AMP => AMP. N6-(1,2-Dicarboxyethyl)-AMP <=> Fumarate + AMP (R01083, EC 4.3.2.2). Catalysed by adenylosuccinate lyase: purB.
3. AMP <=> ADP. ATP + AMP <=> 2 ADP (R00127, EC 2.7.4.3). Catalysed by adenylate kinase: G9X62_07885.
4. ADP <=> ATP. ATP + NDP <=> ADP + Nucleoside triphosphate (R00331, EC 2.7.4.6). Catalysed by nucleoside-diphosphate kinase: G9X62_02410.

[Reaction sequence 4]
1. ADP => dADP. dADP + Thioredoxin disulfide + H2O <=> Thioredoxin + ADP (R02017, EC 1.17.4.1). Catalysed by ribonucleoside-diphosphate reductase alpha chain: G9X62_07920; ribonucleoside-diphosphate reductase beta chain: G9X62_07470.
2. dADP <=> dATP. ATP + dADP <=> ADP + dATP (R01137, EC 2.7.4.6). Catalysed by nucleoside-diphosphate kinase: G9X62_02410.
3. New starting compound: GDP => dGDP. dGDP + Thioredoxin disulfide + H2O <=> GDP + Thioredoxin (R02019, EC 1.17.4.1). Catalysed by ribonucleoside-diphosphate reductase alpha chain: G9X62_07920; ribonucleoside-diphosphate reductase beta chain: G9X62_07470.
4. dGDP <=> dGTP. ATP + dGDP <=> ADP + dGTP (R01857, EC 2.7.4.6). Catalysed by nucleoside-diphosphate kinase: G9X62_02410.
5. New starting compound: CDP => dCDP. dCDP + Thioredoxin disulfide + H2O <=> Thioredoxin + CDP (R02024, EC 1.17.4.1). Catalysed by ribonucleoside-diphosphate reductase alpha chain: G9X62_07920; ribonucleoside-diphosphate reductase beta chain: G9X62_07470.
6. dCDP => dCTP. ATP + dCDP <=> ADP + dCTP (R02326, EC 2.7.4.6). Catalysed by nucleoside-diphosphate kinase: G9X62_02410.
7. New starting compound: UDP => dUDP. dUDP + Thioredoxin disulfide + H2O <=> Thioredoxin + UDP (R02018, EC 1.17.4.1). Catalysed by ribonucleoside-diphosphate reductase alpha chain: G9X62_07920; ribonucleoside-diphosphate reductase beta chain: G9X62_07470.
8. dUDP => dUTP. ATP + dUDP <=> ADP + dUTP (R02331, EC 2.7.4.6). Catalysed by nucleoside-diphosphate kinase: G9X62_02410.

[Reaction sequence 5 (genes listed for only part of it)]
1. AMP => IMP. Reaction R00181. No gene is listed for this step.
2. IMP => Inosine. IMP + H2O <=> Inosine + Orthophosphate (R01126, EC 3.1.3.5). Catalysed by 5'/3'-nucleotidase: surE (G9X62_09935).
3. From the substrate of step 1: AMP => Adenosine. AMP + H2O <=> Adenosine + Orthophosphate (R00183, EC 3.1.3.5). Catalysed by 5'/3'-nucleotidase: surE.
4. Adenosine => Inosine. Adenosine + H2O <=> Inosine + Ammonia (R01560, EC 3.5.4.4). Catalysed by purine-nucleoside/S-methyl-5'-thioadenosine phosphorylase / adenosine deaminase: pgeF (G9X62_08085).
5. Inosine <=> Hypoxanthine. Inosine + Orthophosphate <=> Hypoxanthine + alpha-D-Ribose 1-phosphate (R01863, EC 2.4.2.1). Catalysed by purine-nucleoside/S-methyl-5'-thioadenosine phosphorylase / adenosine deaminase: pgeF.
6. Hypoxanthine => Xanthine. Reaction R01768 or R01769. No gene is listed for this step.
7. Xanthine => Urate. Reaction R02103 or R02107. No gene is listed for this step.

[Reaction sequence 6 (genes listed for only part of it)]
1. GMP => Guanosine. GMP + H2O <=> Guanosine + Orthophosphate (R01227, EC 3.1.3.5). Catalysed by 5'/3'-nucleotidase: surE.
2. Guanosine <=> Guanine. Guanosine + Orthophosphate <=> Guanine + alpha-D-Ribose 1-phosphate (R02147, EC 2.4.2.1). Catalysed by purine-nucleoside/S-methyl-5'-thioadenosine phosphorylase / adenosine deaminase: pgeF.
3. Guanine => Xanthine. Reaction R01676. No gene is listed for this step.
4. Xanthine => Urate. Reaction R02103 or R02107. No gene is listed for this step.

[Further reactions]
  D-Ribose 5-phosphate => 5-Phospho-alpha-D-ribose 1-diphosphate. ATP + D-Ribose 5-phosphate <=> AMP + 5-Phospho-alpha-D-ribose 1-diphosphate (R01049, EC 2.7.6.1). Catalysed by ribose-phosphate pyrophosphokinase: G9X62_10100.
  AMP => Adenine. AMP + H2O <=> Adenine + D-Ribose 5-phosphate (R00182, EC 3.2.2.4). Catalysed by AMP nucleosidase: G9X62_09195.
  dAMP <=> dADP. ATP + dAMP <=> ADP + dADP (R01547, EC 2.7.4.3). Catalysed by adenylate kinase: G9X62_07885.
  dAMP <=> Deoxyadenosine. dAMP + H2O <=> Deoxyadenosine + Orthophosphate (R02088, EC 3.1.3.5). Catalysed by 5'/3'-nucleotidase: surE.
  Adenosine <=> Adenine. Adenosine + Orthophosphate <=> Adenine + alpha-D-Ribose 1-phosphate (R01561, EC 2.4.2.1). Catalysed by purine-nucleoside/S-methyl-5'-thioadenosine phosphorylase / adenosine deaminase: pgeF.
  Xanthosine 5'-phosphate => Xanthosine. Xanthosine 5'-phosphate + H2O <=> Xanthosine + Orthophosphate (R02719, EC 3.1.3.5). Catalysed by 5'/3'-nucleotidase: surE.
  dGTP => dGMP. dGTP + H2O <=> dGMP + Diphosphate (R01855, EC 3.6.1.-). Catalysed by XTP/dITP diphosphohydrolase: rdgB (G9X62_02435).
  dGMP <=> Deoxyguanosine. dGMP + H2O <=> Deoxyguanosine + Orthophosphate (R01968, EC 3.1.3.5). Catalysed by 5'/3'-nucleotidase: surE.
  dGMP <=> dGDP. ATP + dGMP <=> ADP + dGDP (R02090, EC 2.7.4.8). Catalysed by guanylate kinase: gmk.
  N6-Succino-2-amino-2'-deoxyadenylate => dZMP. N6-Succino-2-amino-2'-deoxyadenylate <=> dZMP + Fumarate (R12851, EC 4.3.2.2). Catalysed by adenylosuccinate lyase: purB.
  dZMP => dZDP. dZMP + ATP <=> dZDP + ADP (R12852, EC 2.7.4.8). Catalysed by guanylate kinase: gmk.
  dZDP => dZTP. dZDP + ATP <=> dZTP + ADP (R12853, EC 2.7.4.6). Catalysed by nucleoside-diphosphate kinase: G9X62_02410.
  GTP => Guanosine 3'-diphosphate 5'-triphosphate. ATP + GTP <=> AMP + Guanosine 3'-diphosphate 5'-triphosphate (R00429, EC 2.7.6.5). Catalysed by GTP diphosphokinase / guanosine-3',5'-bis(diphosphate) 3'-diphosphatase: G9X62_02625.
  Guanosine 3'-diphosphate 5'-triphosphate <=> Guanosine 3',5'-bis(diphosphate). Guanosine 3'-diphosphate 5'-triphosphate + H2O <=> Guanosine 3',5'-bis(diphosphate) + Orthophosphate (R03409, EC 3.6.1.11, 3.6.1.40). Catalysed by exopolyphosphatase / guanosine-5'-triphosphate,3'-diphosphate pyrophosphatase: G9X62_09085.
  Guanosine 3',5'-bis(diphosphate) <=> GDP. Guanosine 3',5'-bis(diphosphate) + H2O <=> GDP + Diphosphate (R00336, EC 3.1.7.2). Catalysed by GTP diphosphokinase / guanosine-3',5'-bis(diphosphate) 3'-diphosphatase: G9X62_02625.
  IDP <=> ITP. ATP + IDP <=> ADP + ITP (R00722, EC 2.7.4.6). Catalysed by nucleoside-diphosphate kinase: G9X62_02410.
  ITP => IMP. ITP + H2O <=> IMP + Diphosphate (R00720, EC 3.6.1.66). Catalysed by XTP/dITP diphosphohydrolase: rdgB.
  alpha-D-Ribose 1-phosphate <=> D-Ribose 5-phosphate (R01057, EC 5.4.2.2). Catalysed by phosphoglucomutase: G9X62_02755.
  XTP => Xanthosine 5'-phosphate. XTP + H2O <=> Xanthosine 5'-phosphate + Diphosphate (R02720, EC 3.6.1.66). Catalysed by XTP/dITP diphosphohydrolase: rdgB.
  dIDP <=> dITP. ATP + dIDP <=> ADP + dITP (R03530, EC 2.7.4.6). Catalysed by nucleoside-diphosphate kinase: G9X62_02410.
  dITP => 2'-Deoxyinosine 5'-phosphate. dITP + H2O <=> 2'-Deoxyinosine 5'-phosphate + Diphosphate (R03531, EC 3.6.1.66). Catalysed by XTP/dITP diphosphohydrolase: rdgB.
  3'-AMP => Adenosine. 3'-AMP + H2O <=> Adenosine + Orthophosphate (R01562, EC 3.1.3.6). Catalysed by 5'/3'-nucleotidase: surE.
  Guanosine 3'-phosphate => Guanosine. Guanosine 3'-phosphate + H2O <=> Guanosine + Orthophosphate (R02148, EC 3.1.3.6). Catalysed by 5'/3'-nucleotidase: surE.
  Sulfate => Adenylyl sulfate. ATP + Sulfate <=> Diphosphate + Adenylyl sulfate (R00529, EC 2.7.7.4). Catalysed by sulfate adenylyltransferase subunit 1: G9X62_06840; sulfate adenylyltransferase subunit 2: cysD (G9X62_06845).

Name of this pathway: Purine metabolism - Aquirufa lenticrescens
KEGG pathway alen00230
Class: Metabolism > Nucleotide metabolism

[Modules complete in this genome]
  De novo purine biosynthesis, PRPP + glutamine => IMP (M00048)
  Adenine ribonucleotide biosynthesis, IMP => ADP,ATP (M00049)
  Guanine ribonucleotide biosynthesis, IMP => GDP,GTP (M00050)
  Deoxyribonucleotide biosynthesis, ADP/GDP/CDP/UDP => dATP/dGTP/dCTP/dUTP (M00053)
  PRPP biosynthesis, ribose-5P => PRPP (M00005)
